L-isoleucine biosynthesis in Deinococcus aerius

Class: Amino-acid biosynthesis. Proteins placed by automatic annotation (unreviewed entries).

Sub-pathway: 2-oxobutanoate from L-threonine
Step 1 of 1: threonine ammonia-lyase (EC 4.3.1.19). Genes: ilvA (DAERI_120097, A0A2I9CY89)
  L-threonine = 2-oxobutanoate + NH4(+) [RHEA:22108]

Sub-pathway: L-isoleucine from 2-oxobutanoate
Step 1 of 4: acetolactate synthase (EC 2.2.1.6). Genes: DAERI_010240 (A0A2I9DDQ2), DAERI_010239 (A0A2I9DPM8)
  2 pyruvate + H(+) = (2S)-2-acetolactate + CO2 [RHEA:25249]
Step 2 of 4: ketol-acid reductoisomerase (NADP(+)) (EC 1.1.1.86); ketol-acid reductoisomerase [NAD(P)(+)] (EC 1.1.1.383). Genes: ilvC (DAERI_010238, A0A2I9D135)
  (2R)-2,3-dihydroxy-3-methylbutanoate + NADP(+) = (2S)-2-acetolactate + NADPH + H(+) [RHEA:22068]
  (2R,3R)-2,3-dihydroxy-3-methylpentanoate + NADP(+) = (S)-2-ethyl-2-hydroxy-3-oxobutanoate + NADPH + H(+) [RHEA:13493]
Step 3 of 4: dihydroxy-acid dehydratase (EC 4.2.1.9). Genes: ilvD (DAERI_030068, A0A2I9CT43)
  (2R,3R)-2,3-dihydroxy-3-methylpentanoate = (S)-3-methyl-2-oxopentanoate + H2O [RHEA:27694]
  (2R)-2,3-dihydroxy-3-methylbutanoate = 3-methyl-2-oxobutanoate + H2O [RHEA:24809]
Step 4 of 4: branched-chain-amino-acid transaminase (EC 2.6.1.42). Genes: DAERI_210053 (A0A2I9DXT9)
  L-valine + 2-oxoglutarate = 3-methyl-2-oxobutanoate + L-glutamate [RHEA:24813]
  L-isoleucine + 2-oxoglutarate = (S)-3-methyl-2-oxopentanoate + L-glutamate [RHEA:24801]
  L-leucine + 2-oxoglutarate = 4-methyl-2-oxopentanoate + L-glutamate [RHEA:18321]
